# Coenzyme metabolism > chlorophyll metabolism > chlorophyll biosynthesis

Organism: Glycine max
Source: MapMan bin assignment (MapMan store resource 533)

Coenzyme metabolism > chlorophyll metabolism > chlorophyll biosynthesis > magnesium-chelatase complex (11):
- CHLH (magnesium chelatase subunit)
- LOC100806079 (magnesium-chelatase subunit ChlH, chloroplastic)
- LOC100781940 (magnesium-chelatase subunit ChlI, chloroplastic)
- CHLI (Mg-protoporphyrin IX chelatase subunit ChlI)
- LOC100815274 (magnesium-chelatase subunit ChlI, chloroplastic)
- LOC100816614 (magnesium-chelatase subunit ChlD, chloroplastic)
- LOC100784051 (tetrapyrrole-binding protein, chloroplastic)
- LOC100782053 (tetrapyrrole-binding protein, chloroplastic)
- LOC100787735 (magnesium-chelatase subunit ChlH, chloroplastic)
- LOC100775919 (magnesium-chelatase subunit ChlD, chloroplastic)
- LOC100801560 (magnesium-chelatase subunit ChlI, chloroplastic)

Coenzyme metabolism > chlorophyll metabolism > chlorophyll biosynthesis > Mg-protoporphyrin IX O-methyltransferase (CHLM) (2):
LOC100817017 LOC100819913

Coenzyme metabolism > chlorophyll metabolism > chlorophyll biosynthesis > Mg-protoporphyrin IX monomethylester cyclase complex (4):
- LOC100527925 (putative ferritin-like diiron-carboxylate protein)
- LOC100778483 (uncharacterized LOC100778483)
- LOC100805393 (magnesium-protoporphyrin IX monomethyl ester [oxidative] cyclase, chloroplastic)
- LOC100807863 (uncharacterized LOC100807863)

Coenzyme metabolism > chlorophyll metabolism > chlorophyll biosynthesis > protochlorophyllide oxidoreductase (POR) activities (6):
glyma.12g150400 LOC100500163 LOC100785637 LOC100803419 LOC100804565 LOC100806315

Coenzyme metabolism > chlorophyll metabolism > chlorophyll biosynthesis > chlorophyll synthase (CHLG) (4):
- LOC100787459 (chlorophyll synthase, chloroplastic-like)
- LOC100779167 (chlorophyll synthase, chloroplastic)
- LOC100800348 (chlorophyll synthase, chloroplastic)
- glyma.16g098300

Coenzyme metabolism > chlorophyll metabolism > chlorophyll biosynthesis > chlorophyllide a oxygenase (CAO) (4):
- LOC100780485 (chlorophyllide a oxygenase, chloroplastic)
- LOC100820586 (chlorophyllide a oxygenase, chloroplastic)
- LOC100806298 (chlorophyllide a oxygenase, chloroplastic)
- LOC100805998 (chlorophyllide a oxygenase, chloroplastic)

Coenzyme metabolism > chlorophyll metabolism > chlorophyll biosynthesis > divinyl chlorophyllide-a 8-vinyl-reductase (DVR) (2):
LOC100780482, LOC100813325

Coenzyme metabolism > chlorophyll metabolism > chlorophyll biosynthesis > de novo phytyl-diphosphate biosynthesis (3):
LOC100779933 LOC100787525 LOC100814603

Identifier: 7.13.1
Parent bin: Coenzyme metabolism > chlorophyll metabolism
Child terms with annotated genes: Coenzyme metabolism > chlorophyll metabolism > chlorophyll biosynthesis > magnesium-chelatase complex (11); Coenzyme metabolism > chlorophyll metabolism > chlorophyll biosynthesis > Mg-protoporphyrin IX O-methyltransferase (CHLM) (2); Coenzyme metabolism > chlorophyll metabolism > chlorophyll biosynthesis > Mg-protoporphyrin IX monomethylester cyclase complex (4); Coenzyme metabolism > chlorophyll metabolism > chlorophyll biosynthesis > protochlorophyllide oxidoreductase (POR) activities (6); Coenzyme metabolism > chlorophyll metabolism > chlorophyll biosynthesis > chlorophyll synthase (CHLG) (4); Coenzyme metabolism > chlorophyll metabolism > chlorophyll biosynthesis > chlorophyllide a oxygenase (CAO) (4); Coenzyme metabolism > chlorophyll metabolism > chlorophyll biosynthesis > divinyl chlorophyllide-a 8-vinyl-reductase (DVR) (2); Coenzyme metabolism > chlorophyll metabolism > chlorophyll biosynthesis > de novo phytyl-diphosphate biosynthesis (3)
